Organism: Beta vulgaris subsp. vulgaris
Source: MapMan bin assignment (MapMan store resource 534)

Genes assigned to this bin (2):
- bv6_136150_qryc
- bv_024810_utio

MapMan bin: DNA damage response > nonhomologous end-joining (NHEJ) repair > Ku70-Ku80 helicase complex > component KU70
Identifier: 14.4.1.1
Parent bin: DNA damage response > nonhomologous end-joining (NHEJ) repair > Ku70-Ku80 helicase complex
